CDP-diacylglycerol biosynthesis in Amycolatopsis dendrobii

Class: Phospholipid metabolism. Proteins placed by automatic annotation (unreviewed entries).

Sub-pathway: CDP-diacylglycerol from sn-glycerol 3-phosphate
Step 3 of 3: phosphatidate cytidylyltransferase (EC 2.7.7.41). Genes: H4281_37865 (A0A7W3W4Z6)
  a 1,2-diacyl-sn-glycero-3-phosphate + CTP + H(+) = a CDP-1,2-diacyl-sn-glycerol + diphosphate [RHEA:16229]
